Organism: Bauldia litoralis. Proteins placed by automatic annotation (unreviewed entries).

Sub-pathway: D-ribose 5-phosphate from beta-D-ribopyranose
Step 2 of 2: ribokinase (EC 2.7.1.15). Genes: rbsK (SAMN02982931_00302, A0A1G6A8J1), rbsK (SAMN02982931_00301, A0A1G6A9L3), rbsK (SAMN02982931_00591, A0A1G6AGK1), rbsK (SAMN02982931_04289, A0A1G6EAK7)
  D-ribose + ATP = D-ribose 5-phosphate + ADP + H(+) [RHEA:13697]

Pathway: D-ribose degradation (carbohydrate metabolism) in Bauldia litoralis.
